XMP biosynthesis via de novo pathway in Polaribacter vadi

Class: Purine metabolism. Proteins placed by automatic annotation (unreviewed entries).

Sub-pathway: XMP from IMP
Step 1 of 1: IMP dehydrogenase (EC 1.1.1.205). Genes: guaB (LPB3_03430, A0A1B8U0Q0)
  IMP + NAD(+) + H2O = XMP + NADH + H(+) [RHEA:11708]
